Organism: Mus musculus (translated from human by orthology)

Regulation collected from pathway and interaction resources:
1. Mapk14 (Mitogen-activated protein kinase 14) acts on [this gene product] [HPRD, Macrophage, PhosphoPoint, SPIKE, Wang; PMID 10747897, 15371334, 17072322, 16189514]
2. Signalling regulators without a cited paper, each activates [this gene product]: Ager, Irak1 [Wang]
3. Ets1 (Protein C-ets-1) induces transcription of [this gene product] [ExTRI, NTNU.Curated, PAZAR, RegNetwork, TRED, DoRothEA confidence A; PMID 11389726]
4. Binding partners, no direction known: Kif5c [IntAct, Lit-BM-17, SPIKE; PMID 19011756]; Rnps1 [HINT, IntAct, SPIKE; PMID 17353931, 33961781, 17145710]; Trim41 [HuRI, IntAct; PMID 25416956, 31515488, 32296183]; Zfp867 [HuRI, IntAct; PMID 21988832, 32296183]

Target: Csnk2a2
Identifier: O54833
Protein name: Casein kinase II subunit alpha'